GMP biosynthesis in Sphingomonas spermidinifaciens

Class: Purine metabolism. Proteins placed by automatic annotation (unreviewed entries).

Sub-pathway: GMP from XMP (L-Gln route)
Step 1 of 1: GMP synthase (glutamine-hydrolyzing) (EC 6.3.5.2). Genes: guaA (COC42_13375, A0A2A4B511)
  XMP + L-glutamine + ATP + H2O = GMP + L-glutamate + AMP + diphosphate + 2 H(+) [RHEA:11680]
